# Plant reproduction > flowering > flowering modulation > FT-FD floral activator complex

Organism: Cucumis sativus
Source: MapMan bin assignment (MapMan store resource 536)

Plant reproduction > flowering > flowering modulation > FT-FD floral activator complex > florigen component (FT) (1):
csav3_1g044210

Plant reproduction > flowering > flowering modulation > FT-FD floral activator complex > co-activator component (FD/FDP) (1):
csav3_3g000600

Identifier: 28.1.3.1
Parent bin: Plant reproduction > flowering > flowering modulation
Child terms with annotated genes: Plant reproduction > flowering > flowering modulation > FT-FD floral activator complex > florigen component (FT) (1); Plant reproduction > flowering > flowering modulation > FT-FD floral activator complex > co-activator component (FD/FDP) (1)
